Organism: Actinokineospora UTMC 2448, genome GCF_024760565.1 (Actinomycetota); 7 of 16 orthologous groups of one pathway present.

- RpoA, DNA-directed RNA polymerase, alpha subunit/40 kD subunit (COG0202): Actkin_RS29570 (WP_189209518.1, 350 aa)
- RpoB, DNA-directed RNA polymerase, beta subunit/140 kD subunit (COG0085): Actkin_RS29800 (WP_189209481.1, 1165 aa)
- RpoC, DNA-directed RNA polymerase, beta' subunit/160 kD subunit (COG0086): Actkin_RS29795 (WP_189209482.1, 1299 aa)
- RpoD, DNA-directed RNA polymerase, sigma subunit (sigma70/sigma32) (COG0568): Actkin_RS05340 (WP_258906190.1, 308 aa), Actkin_RS08380 (WP_189213242.1, 324 aa), Actkin_RS08470 (WP_229787449.1, 442 aa)
- RpoE, DNA-directed RNA polymerase specialized sigma subunit, sigma24 family (COG1595): Actkin_RS00430 (WP_258905423.1, 471 aa), Actkin_RS00495 (WP_258905432.1, 163 aa), Actkin_RS00690 (WP_189208906.1, 205 aa), Actkin_RS04125 (WP_258906001.1, 210 aa), Actkin_RS04245 (WP_258906031.1, 189 aa), Actkin_RS07355 (WP_258906462.1, 306 aa), Actkin_RS08780 (WP_258906634.1, 177 aa), Actkin_RS08875 (WP_189213159.1, 183 aa), Actkin_RS09215 (WP_229787407.1, 190 aa), Actkin_RS11415 (WP_189212585.1, 293 aa), Actkin_RS11860 (WP_258907175.1, 181 aa), Actkin_RS12320 (WP_258907252.1, 305 aa), Actkin_RS12860 (WP_229787309.1, 171 aa), Actkin_RS13985 (WP_258907500.1, 81 aa), Actkin_RS14695 (WP_189214159.1, 312 aa), Actkin_RS15575 (WP_258907936.1, 292 aa), Actkin_RS15700 (WP_189210256.1, 169 aa), Actkin_RS16340 (WP_258903253.1, 303 aa), Actkin_RS17320 (WP_189210577.1, 166 aa), Actkin_RS17345 (WP_258903413.1, 200 aa), Actkin_RS19470 (WP_258903704.1, 338 aa), Actkin_RS19995 (WP_258903781.1, 167 aa), Actkin_RS21160 (WP_258907964.1, 291 aa), Actkin_RS22725 (WP_189211432.1, 278 aa), Actkin_RS23895 (WP_258904334.1, 292 aa), Actkin_RS24595 (WP_229787516.1, 163 aa), Actkin_RS24785 (WP_258904433.1, 199 aa), Actkin_RS26095 (WP_189214104.1, 204 aa), Actkin_RS27100 (WP_308425864.1, 209 aa), Actkin_RS27310 (WP_189209851.1, 163 aa), Actkin_RS27485 (WP_308425862.1, 202 aa), Actkin_RS27845 (WP_258904824.1, 763 aa), Actkin_RS28015 (WP_258904849.1, 200 aa), Actkin_RS28755 (WP_309569088.1, 50 aa), Actkin_RS29330 (WP_258905036.1, 190 aa), Actkin_RS29960 (WP_189209452.1, 177 aa), Actkin_RS30340 (WP_258908053.1, 188 aa), Actkin_RS30445 (WP_189209378.1, 213 aa), Actkin_RS30600 (WP_258905157.1, 201 aa), Actkin_RS30865 (WP_258905189.1, 161 aa), Actkin_RS31350 (WP_189209216.1, 164 aa), Actkin_RS31690 (WP_189209155.1, 196 aa), Actkin_RS31720 (WP_189209149.1, 175 aa), Actkin_RS32430 (WP_189209029.1, 208 aa)
- RpoZ, DNA-directed RNA polymerase, subunit K/omega (COG1758): Actkin_RS10190 (WP_189214411.1, 95 aa)
- FliA, DNA-directed RNA polymerase specialized sigma subunit (COG1191): Actkin_RS19135 (WP_189210893.1, 263 aa), Actkin_RS23650 (WP_258904310.1, 248 aa), Actkin_RS24360 (WP_229787858.1, 283 aa)
Not found in this genome: RpoE (COG3343), RpoEps (COG5503), RpoF (COG1460), RpoN (COG1508), RPB5 (COG2012), RPB7 (COG1095), RPB9 (COG1594), RPB11 (COG1761), RPC10 (COG1996)

Pathway or system: RNA polymerase.
